Valine, leucine and isoleucine biosynthesis - Mycolicibacterium sp. HK-90
KEGG pathway myh00290
Organism: Mycolicibacterium sp. HK-90 (Prokaryotes > Bacteria > Actinomycetota > Mycolicibacterium)
Projected from a reference pathway through KEGG orthologs, so not all of it need apply to this organism.
Class: Metabolism > Amino acid metabolism

Valine/isoleucine biosynthesis, pyruvate => valine / 2-oxobutanoate => isoleucine (module M00019, complete in this genome):
Step 1: Pyruvate => (S)-2-Acetolactate. (S)-2-Acetolactate + CO2 <=> 2 Pyruvate (R00226, EC 2.2.1.6). Catalysed by acetolactate synthase I/II/III large subunit: QU592_06880, QU592_11075, QU592_19395, QU592_19695; acetolactate synthase I/III small subunit: ilvN (QU592_11080).
Step 2: (S)-2-Acetolactate <=> 3-Hydroxy-3-methyl-2-oxobutanoic acid (R05071, EC 1.1.1.86). Catalysed by ketol-acid reductoisomerase: ilvC (QU592_11085).
Step 3: 3-Hydroxy-3-methyl-2-oxobutanoic acid <=> (R)-2,3-Dihydroxy-3-methylbutanoate. (R)-2,3-Dihydroxy-3-methylbutanoate + NADP+ <=> 3-Hydroxy-3-methyl-2-oxobutanoic acid + NADPH + H+ (R04440, EC 1.1.1.86). Catalysed by ketol-acid reductoisomerase: ilvC.
Alternative to steps 2-3: (S)-2-Acetolactate => (R)-2,3-Dihydroxy-3-methylbutanoate. (R)-2,3-Dihydroxy-3-methylbutanoate + NADP+ <=> (S)-2-Acetolactate + NADPH + H+ (R04439, EC 1.1.1.86). Catalysed by ketol-acid reductoisomerase: ilvC.
Step 4: (R)-2,3-Dihydroxy-3-methylbutanoate => 3-Methyl-2-oxobutanoic acid. (R)-2,3-Dihydroxy-3-methylbutanoate <=> 3-Methyl-2-oxobutanoic acid + H2O (R04441, EC 4.2.1.9). Catalysed by dihydroxy-acid dehydratase: ilvD (QU592_01005).
Step 5: 3-Methyl-2-oxobutanoic acid => L-Valine. L-Valine + 2-Oxoglutarate <=> 3-Methyl-2-oxobutanoic acid + L-Glutamate (R01214, EC 2.6.1.42). Catalysed by branched-chain amino acid aminotransferase: QU592_18805.
Step 6: New starting compound: 2-Oxobutanoate => (S)-2-Aceto-2-hydroxybutanoate. Pyruvate + 2-Oxobutanoate <=> (S)-2-Aceto-2-hydroxybutanoate + CO2 (R08648, EC 2.2.1.6). Catalysed by acetolactate synthase I/II/III large subunit: QU592_06880, QU592_11075, QU592_19395, QU592_19695; acetolactate synthase I/III small subunit: ilvN.
Step 7: (S)-2-Aceto-2-hydroxybutanoate <=> (R)-3-Hydroxy-3-methyl-2-oxopentanoate (R05069, EC 1.1.1.86). Catalysed by ketol-acid reductoisomerase: ilvC.
Step 8: (R)-3-Hydroxy-3-methyl-2-oxopentanoate <=> (R)-2,3-Dihydroxy-3-methylpentanoate. (R)-2,3-Dihydroxy-3-methylpentanoate + NADP+ <=> (R)-3-Hydroxy-3-methyl-2-oxopentanoate + NADPH + H+ (R05068, EC 1.1.1.86). Catalysed by ketol-acid reductoisomerase: ilvC.
Step 9: (R)-2,3-Dihydroxy-3-methylpentanoate => (S)-3-Methyl-2-oxopentanoic acid. (R)-2,3-Dihydroxy-3-methylpentanoate <=> (S)-3-Methyl-2-oxopentanoic acid + H2O (R05070, EC 4.2.1.9). Catalysed by dihydroxy-acid dehydratase: ilvD.
Step 10: (S)-3-Methyl-2-oxopentanoic acid => L-Isoleucine. L-Isoleucine + 2-Oxoglutarate <=> (S)-3-Methyl-2-oxopentanoic acid + L-Glutamate (R02199, EC 2.6.1.42). Catalysed by branched-chain amino acid aminotransferase: QU592_18805.

Leucine biosynthesis, 2-oxoisovalerate => 2-oxoisocaproate (module M00432, complete in this genome):
Step 1: 3-Methyl-2-oxobutanoic acid + Acetyl-CoA => alpha-Isopropylmalate. alpha-Isopropylmalate + CoA <=> Acetyl-CoA + 3-Methyl-2-oxobutanoic acid + H2O (R01213, EC 2.3.3.13). Catalysed by 2-isopropylmalate synthase: QU592_15225, leuA (QU592_28905).
Step 2: alpha-Isopropylmalate <=> (2R,3S)-3-Isopropylmalate. alpha-Isopropylmalate <=> 2-Isopropylmaleate + H2O (R03968, EC 4.2.1.33). Catalysed by 3-isopropylmalate/(R)-2-methylmalate dehydratase large subunit: leuC (QU592_11220); 3-isopropylmalate/(R)-2-methylmalate dehydratase small subunit: leuD (QU592_11225). Then: (2R,3S)-3-Isopropylmalate <=> 2-Isopropylmaleate + H2O (R04001, EC 4.2.1.33). Catalysed by 3-isopropylmalate/(R)-2-methylmalate dehydratase large subunit: leuC; 3-isopropylmalate/(R)-2-methylmalate dehydratase small subunit: leuD.
Step 3: (2R,3S)-3-Isopropylmalate => 4-Methyl-2-oxopentanoate. (2R,3S)-3-Isopropylmalate + NAD+ <=> (2S)-2-Isopropyl-3-oxosuccinate + NADH + H+ (R04426, EC 1.1.1.85). Catalysed by 3-isopropylmalate dehydrogenase: QU592_11115, QU592_15635. Then: 4-Methyl-2-oxopentanoate + CO2 <=> (2S)-2-Isopropyl-3-oxosuccinate (R01652). Non-enzymatic.

Isoleucine biosynthesis, pyruvate => 2-oxobutanoate (module M00535, partly present):
Step 1: Pyruvate => (R)-2-Methylmalate. Reaction R07399. No gene is listed for this step.
Step 2: (R)-2-Methylmalate => 2-Methylmaleate. (R)-2-Methylmalate <=> 2-Methylmaleate + H2O (R03896, EC 4.2.1.35). Catalysed by 3-isopropylmalate/(R)-2-methylmalate dehydratase large subunit: leuC; 3-isopropylmalate/(R)-2-methylmalate dehydratase small subunit: leuD.
Step 3: 2-Methylmaleate => D-erythro-3-Methylmalate. 2-Methylmaleate + H2O <=> D-erythro-3-Methylmalate (R03898, EC 4.2.1.35). Catalysed by 3-isopropylmalate/(R)-2-methylmalate dehydratase large subunit: leuC; 3-isopropylmalate/(R)-2-methylmalate dehydratase small subunit: leuD.
Step 4: D-erythro-3-Methylmalate => 2-Oxobutanoate. 2-Oxobutanoate + CO2 + NADH + H+ <=> D-erythro-3-Methylmalate + NAD+ (R00994, EC 1.1.1.85). Catalysed by 3-isopropylmalate dehydrogenase: QU592_11115, QU592_15635.

Further reactions:
L-Threonine => 2-Oxobutanoate. L-Threonine <=> 2-Oxobutanoate + Ammonia (R00996, EC 4.3.1.19). Catalysed by threonine dehydratase: ilvA (QU592_15000), QU592_16575.
3-Methyl-2-oxobutanoic acid <=> L-Valine. L-Valine + Pyruvate <=> 3-Methyl-2-oxobutanoic acid + L-Alanine (R01215, EC 2.6.1.66). Catalysed by alanine-synthesizing transaminase: QU592_03600.
L-Leucine <=> 4-Methyl-2-oxopentanoate. L-Leucine + 2-Oxoglutarate <=> 4-Methyl-2-oxopentanoate + L-Glutamate (R01090, EC 2.6.1.42). Catalysed by branched-chain amino acid aminotransferase: QU592_18805.

Modules complete in this genome:
Valine/isoleucine biosynthesis, pyruvate => valine / 2-oxobutanoate => isoleucine (M00019)
Isoleucine biosynthesis, threonine => 2-oxobutanoate => isoleucine (M00570)
Leucine biosynthesis, 2-oxoisovalerate => 2-oxoisocaproate (M00432)
